Pathway: Dorso-ventral axis formation - Scyliorhinus canicula (smaller spotted catshark)
KEGG pathway scau04320
Organism: Scyliorhinus canicula (smaller spotted catshark) (Eukaryotes > Animals > other Vertebrates > Cartilaginous fishes)
Genes are placed on KEGG's reference pathway by orthology. The organism may not use every step.
Class: Organismal Systems > Development and regeneration

## Interactions and regulation (reference wiring, genes placed by orthology)
* Key: -> activation, -| inhibition, => induced expression, =| repressed expression, --- binding, -+- dissociation, ..> indirect effect, -/- lost interaction, ... state change.
* 119966315 [EGFR] -> 119952857 [GRB2]
* sos2/119970133 [SOS] --- 119952857 [GRB2]
* braf phosphorylates map2k1
* map2k1 phosphorylates mapk1
* mapk1 phosphorylates ets1/119974589 [ETS1]

## Genes
* piwil2 (119957423): aubergine [K02156]
* piwil1 (119968890): aubergine [K02156]
* 119977721: aubergine [K02156]
* 119975877: Notch 1 [K02599]
* 119956801: cytoplasmic polyadenylation element-binding protein [K02602]
* 119957315: cytoplasmic polyadenylation element-binding protein [K02602]
* cpeb2 (119963063): cytoplasmic polyadenylation element-binding protein [K02602]
* cpeb4b (119965136): cytoplasmic polyadenylation element-binding protein [K02602]
* cpeb3 (119979287): cytoplasmic polyadenylation element-binding protein [K02602]
* ets1 (119954133): C-ets-1 [K02678]
* 119974589: C-ets-1 [K02678]
* sos2 (119953727): son of sevenless [K03099]
* 119970133: son of sevenless [K03099]
* 119966315: epidermal growth factor receptor [K04361; EC 2.7.10.1]
* 119952857: growth factor receptor-bound protein 2 [K04364]
* braf (119954723): (RefSeq) serine/threonine-protein kinase B-raf isoform X1 [K04365; EC 2.7.11.1]
* map2k1 (119974406): (RefSeq) dual specificity mitogen-activated protein kinase kinase 1 [K04368; EC 2.7.12.2]
* mapk1 (119963834): (RefSeq) mitogen-activated protein kinase 1 [K04371; EC 2.7.11.24]
* 119964926: Notch 2 [K20994]
* notch3 (119957202): Notch 3 [K20995]
